Cytoskeleton organisation > actin and tubulin folding > CCT chaperonin folding complex > subunit delta (CCT4)
Gossypium hirsutum, MapMan bin assignment (PLAZA 5.0)

Identifier: 20.3.1.4
Parent bin: Cytoskeleton organisation > actin and tubulin folding > CCT chaperonin folding complex

Genes assigned to this bin (3):
- Gohir.A11G006100
- Gohir.D09G171700
- Gohir.A09G174700
